Methane metabolism - Acinetobacter dispersus
KEGG pathway ads00680
Organism: Acinetobacter dispersus (Prokaryotes > Bacteria > other Gammaproteobacteria > Acinetobacter)
Projected from a reference pathway through KEGG orthologs, so not all of it need apply to this organism.
Class: Metabolism > Energy metabolism

Methane is metabolized principally by methanotrophs and methanogens in the global carbon cycle. Methanotrophs consume methane as the only source of carbon, while methanogens produce methane as a metabolic byproduct. Methylotrophs, which are microorganisms that can obtain energy for growth by oxidizing one-carbon compounds, such as methanol and methane, are situated between methanotrophs and methanogens. Methanogens can obtain energy for growth by converting a limited number of substrates to methane under anaerobic conditions. Three types of methanogenic pathways are known: CO2 to methane, methanol to methane, and acetate to methane. Methanogens use 2-mercaptoethanesulfonate (CoM; coenzyme M) as the terminal methyl carrier in methanogenesis and have four enzymes for CoM biosynthesis. Coenzyme B-Coenzyme M heterodisulfide reductase (Hdr), requiring for the final reaction steps of methanogenic pathway, is divided into two types: cytoplasmic HdrABC in most methanogens and membrane-bound HdrED in Methanosarcina species. In methanotrophs and methyltrophs methane is oxidized to form formaldehyde, which is at the diverging point for further oxidation to CO2 for energy source and assimilation for biosynthesis. There are three pathways that convert formaldehyde to C2 or C3 compounds: serine pathway, ribulose monophosphate pathway, and xylulose monophosphate pathway. The first two pathways are found in prokaryotes and the third is found in yeast. As a special case of methylotrophs, various amines can be used as carbon sources in trimethylamine metabolism.

## Serine biosynthesis, glycerate-3P => serine (module M00020, complete in this genome)
1) 3-Phospho-D-glycerate => 3-Phosphonooxypyruvate. 3-Phospho-D-glycerate + NAD+ <=> 3-Phosphonooxypyruvate + NADH + H+ (R01513, EC 1.1.1.95). Catalysed by D-3-phosphoglycerate dehydrogenase / 2-oxoglutarate reductase: serA (FPL17_16110).
2) 3-Phosphonooxypyruvate => O-Phospho-L-serine. O-Phospho-L-serine + 2-Oxoglutarate <=> 3-Phosphonooxypyruvate + L-Glutamate (R04173, EC 2.6.1.52). Catalysed by phosphoserine aminotransferase: serC (FPL17_08440).
3) O-Phospho-L-serine => L-Serine. O-Phospho-L-serine + H2O <=> L-Serine + Orthophosphate (R00582, EC 3.1.3.3). Catalysed by phosphoserine phosphatase: serB (FPL17_14765); phosphoserine / homoserine phosphotransferase: thrH (FPL17_18370).

## Formaldehyde assimilation, xylulose monophosphate pathway (module M00344, partly present)
1) Formaldehyde => Glycerone. Reaction R01440. No gene is listed for this step.
2) Glycerone => Glycerone phosphate. Reaction R01011. No gene is listed for this step.
3) Glycerone phosphate <=> D-Fructose 1,6-bisphosphate. D-Fructose 1,6-bisphosphate <=> Glycerone phosphate + D-Glyceraldehyde 3-phosphate (R01068, EC 4.1.2.13). Catalysed by fructose-bisphosphate aldolase, class II: FPL17_04140.
4) D-Fructose 1,6-bisphosphate => D-Fructose 6-phosphate. D-Fructose 1,6-bisphosphate + H2O <=> D-Fructose 6-phosphate + Orthophosphate (R00762, EC 3.1.3.11). Catalysed by fructose-1,6-bisphosphatase I: FPL17_08330.

## Further reactions
Glycine => L-Serine. 5,10-Methylenetetrahydrofolate + Glycine + H2O <=> Tetrahydrofolate + L-Serine (R00945, EC 2.1.2.1). Catalysed by glycine hydroxymethyltransferase: FPL17_03375.
2-Phospho-D-glycerate <=> Phosphoenolpyruvate. 2-Phospho-D-glycerate <=> Phosphoenolpyruvate + H2O (R00658, EC 4.2.1.11). Catalysed by enolase 1/2/3: FPL17_04665.
Phosphoenolpyruvate => Oxaloacetate. Orthophosphate + Oxaloacetate <=> H2O + Phosphoenolpyruvate + CO2 (R00345, EC 4.1.1.31). Catalysed by phosphoenolpyruvate carboxylase: FPL17_14555.
Oxaloacetate => (S)-Malate. (S)-Malate + NAD+ <=> Oxaloacetate + NADH + H+ (R00342, EC 1.1.1.37). Catalysed by malate dehydrogenase: FPL17_11785.
Acetate <=> Acetyl phosphate. ATP + Acetate <=> ADP + Acetyl phosphate (R00315, EC 2.7.2.1). Catalysed by acetate kinase: FPL17_16935.
Acetyl phosphate <=> Acetyl-CoA. Acetyl-CoA + Orthophosphate <=> CoA + Acetyl phosphate (R00230, EC 2.3.1.8). Catalysed by phosphate acetyltransferase: FPL17_16930.
Acetate <=> Acetyl-CoA. ATP + Acetate + CoA <=> AMP + Diphosphate + Acetyl-CoA (R00235, EC 6.2.1.1). Catalysed by acetyl-CoA synthetase: FPL17_13730, acs (FPL17_15245).
(2R)-3-Sulfolactate => 3-Sulfopyruvate. (2R)-3-Sulfolactate + NAD+ <=> 3-Sulfopyruvate + NADH + H+ (R07136, EC 1.1.1.37). Catalysed by malate dehydrogenase: FPL17_11785.
L-Serine => 5,10-Methylenetetrahydromethanopterin. L-Serine + 5,6,7,8-Tetrahydromethanopterin <=> 5,10-Methylenetetrahydromethanopterin + Glycine + H2O (R09099, EC 2.1.2.1). Catalysed by glycine hydroxymethyltransferase: FPL17_03375.
2-Phospho-D-glycerate <=> 3-Phospho-D-glycerate (R01518, EC 5.4.2.12). Catalysed by 2,3-bisphosphoglycerate-independent phosphoglycerate mutase: FPL17_13045.
Pyruvate => Phosphoenolpyruvate. ATP + Pyruvate + H2O <=> AMP + Phosphoenolpyruvate + Orthophosphate (R00199, EC 2.7.9.2). Catalysed by pyruvate, water dikinase: ppsA (FPL17_07730).
S-(Hydroxymethyl)glutathione => S-Formylglutathione. S-(Hydroxymethyl)glutathione + NAD+ <=> S-Formylglutathione + NADH + H+ (R06983, EC 1.1.1.284). Catalysed by S-(hydroxymethyl)glutathione dehydrogenase / alcohol dehydrogenase: FPL17_04755.
S-Formylglutathione => Formate. S-Formylglutathione + H2O <=> Formate + Glutathione (R00527, EC 3.1.2.12). Catalysed by S-formylglutathione hydrolase: fghA (FPL17_10875).

## Compounds on the reference map, across all species
CO2; Pyruvate; Acetyl-CoA; Acetate; Oxaloacetate; Glycine; Glyoxylate; Formate; L-Serine; Formaldehyde; Phosphoenolpyruvate; L-Tyrosine; D-Fructose 6-phosphate; Tetrahydrofolate; Glycerone phosphate; D-Glyceraldehyde 3-phosphate; Methanol; 5,10-Methylenetetrahydrofolate; (S)-Malate; Hydroxypyruvate; Glycerone; 3-Phospho-D-glycerate; D-Ribulose 5-phosphate; Methylamine; Acetyl phosphate; D-Xylulose 5-phosphate; CO; D-Glycerate; 2-Oxoadipate; D-Fructose 1,6-bisphosphate; Tyramine; Dimethylamine; Trimethylamine; Sulfoacetaldehyde; 2-Phospho-D-glycerate; Methanofuran; Coenzyme F420; Formylmethanofuran; O-Phospho-L-serine; S-Formylglutathione; N-Methyl-L-glutamate; Reduced coenzyme F420; Trimethylamine N-oxide; 5,6,7,8-Tetrahydromethanopterin; 5-Formyl-5,6,7,8-tetrahydromethanopterin; Methane; 3-Phosphonooxypyruvate; Coenzyme M; 2-(Methylthio)ethanesulfonate; 5,10-Methenyltetrahydromethanopterin; L-Malyl-CoA; 5,10-Methylenetetrahydromethanopterin; 5-Methyl-5,6,7,8-tetrahydromethanopterin; Coenzyme B; 5-Amino-6-(1-D-ribitylamino)uracil; Coenzyme M 7-mercaptoheptanoylthreonine-phosphate heterodisulfide; 3-Sulfopyruvate; D-arabino-Hex-3-ulose 6-phosphate; (2R)-O-Phospho-3-sulfolactate; (2R)-3-Sulfolactate; S-(Hydroxymethyl)glutathione; (R)-(Homo)2-citrate; 2-Oxopimelate; 2-Oxosuberate; 7-Oxoheptanoic acid; 7-Mercaptoheptanoic acid; 7-Mercaptoheptanoylthreonine; (-)-threo-Iso(homo)2-citrate; (R)-(Homo)3-citrate; (-)-threo-Iso(homo)3-citrate; 5-Methyl-H4SPT; Tetrahydrosarcinapterin; Coenzyme F420-3; Coenzyme F420-1; Coenzyme F420-0; 7,8-Didemethyl-8-hydroxy-5-deazariboflavin; (2S)-Lactyl-2-diphospho-5'-guanosine; (2S)-2-Phospholactate; cis-(Homo)2-aconitate; cis-(Homo)3-aconitate; gamma-Glutamyltyramine; (5-Formylfuran-3-yl)methyl phosphate; [5-(Aminomethyl)furan-3-yl]methyl phosphate; [5-(Aminomethyl)furan-3-yl]methyl diphosphate; (4-{4-[2-(gamma-L-Glutamylamino)ethyl]phenoxymethyl}furan-2-yl)methanamine; 5-Amino-5-(4-hydroxybenzyl)-6-(D-ribitylimino)-5,6-dihydrouracil; Dehydro coenzyme F420-0; Enolpyruvoyl-2-diphospho-5'-guanosine

## Modules complete in this genome
Serine biosynthesis, glycerate-3P => serine (M00020)

## Related pathways
Glycolysis / Gluconeogenesis; Pentose phosphate pathway; Glycine, serine and threonine metabolism; Lysine biosynthesis; Glyoxylate and dicarboxylate metabolism; Riboflavin metabolism; Folate biosynthesis; Nitrogen metabolism; Sulfur metabolism
